Phospholipid biosynthesis in Enterocloster bolteae ATCC BAA-613

Genome GCF_002234575.2 (Clostridia); 6 of 8 orthologous groups present.

- PlsC, 1-acyl-sn-glycerol-3-phosphate acyltransferase (COG0204; EC 2.3.1.51): CGC65_RS00050 (WP_002569315.1, 243 aa), CGC65_RS28440 (WP_002568918.1, 250 aa)
- CdsA, CDP-diglyceride synthetase (COG0575; EC 2.7.7.41): CGC65_RS16155 (WP_007038078.1, 266 aa)
- Cls, Phosphatidylserine/phosphatidylglycerophosphate/cardiolipin synthase (COG1502; EC 2.7.8.8): CGC65_RS16895 (WP_002564558.1, 516 aa), CGC65_RS19495 (WP_002565067.1, 542 aa), CGC65_RS28450 (WP_002568920.1, 510 aa)
- Psd, Phosphatidylserine decarboxylase (COG0688; EC 4.1.1.65): CGC65_RS06225 (WP_002567783.1, 312 aa)
- PgsA, Phosphatidylglycerophosphate synthase (COG0558; EC 2.7.8.5): CGC65_RS03985 (WP_002568216.1, 182 aa), CGC65_RS14050 (WP_002567517.1, 180 aa)
- PgpB, Membrane-associated phospholipid phosphatase (COG0671; EC 3.1.3.27): CGC65_RS10215 (WP_002569486.1, 180 aa), CGC65_RS26510 (WP_002566592.1, 310 aa)
Not found in this genome: PlsB (COG2937), PgpA (COG1267)
